Translation factors in Deferribacteraceae bacterium V6Fe1

Genome GCA_022813675.1 (Deferribacterota); 11 of 21 orthologous groups present.

- TufA, Translation elongation factor EF-Tu, a GTPase (COG0050): DSN97_06035 (UOD33744.1, 396 aa), DSN97_06105 (UOD33756.1, 396 aa)
- Pth, Peptidyl-tRNA hydrolase (COG0193; EC 3.1.1.29): DSN97_02240 (UOD35178.1, 194 aa)
- PrfA, Protein chain release factor RF1 (COG0216): DSN97_01475 (UOD35034.1, 356 aa)
- Efp, Translation elongation factor P (EF-P)/translation initiation factor 5A (eIF-5A) (COG0231): DSN97_02275 (UOD35185.1, 190 aa)
- Tsf, Translation elongation factor EF-Ts (COG0264): DSN97_02350 (UOD35200.1, 217 aa)
- InfC, Translation initiation factor IF-3 (COG0290): DSN97_07705 (UOD35900.1, 175 aa)
- InfA, Translation initiation factor IF-1 (COG0361): DSN97_06225 (UOD33779.1, 73 aa)
- FusA, Translation elongation factor EF-G, a GTPase (COG0480): DSN97_06100 (UOD33755.1, 691 aa), DSN97_09365 (UOD34358.1, 693 aa)
- InfB, Translation initiation factor IF-2, a GTPase (COG0532): DSN97_00620 (UOD34872.1, 944 aa)
- PrfB, Protein chain release factor PrfB (COG1186): DSN97_09690 (UOD34418.1, 371 aa)
- SelB, Selenocysteine-specific translation elongation factor SelB (COG3276): DSN97_02440 (UOD35218.1, 611 aa)
Not found in this genome: SUI1 (COG0023), SUI2 (COG1093), GCD2 (COG1184), eRF1 (COG1503), GCD7 (COG1601), TIF6 (COG1976), EFB1 (COG2092), PrfC (COG4108), TEF1 (COG5256), GCD11 (COG5257)
